AMP biosynthesis via de novo pathway in Dyadobacter psychrotolerans

Class: Purine metabolism. Proteins placed by automatic annotation (unreviewed entries).

Sub-pathway: AMP from IMP
Step 1 of 2: adenylosuccinate synthase (EC 6.3.4.4). Genes: purA (E0F88_26485, A0A4R5DDD5), purA (E0F88_19260, A0A4R5DM82)
  IMP + L-aspartate + GTP = N(6)-(1,2-dicarboxyethyl)-AMP + GDP + phosphate + 2 H(+) [RHEA:15753]
Step 2 of 2: adenylosuccinate lyase (EC 4.3.2.2). Genes: E0F88_22185 (A0A4R5DF64)
  N(6)-(1,2-dicarboxyethyl)-AMP = fumarate + AMP [RHEA:16853]
  (2S)-2-[5-amino-1-(5-phospho-beta-D-ribosyl)imidazole-4-carboxamido]succinate = 5-amino-1-(5-phospho-beta-D-ribosyl)imidazole-4-carboxamide + fumarate [RHEA:23920]
